EMBL GEMs Lihuaxuella thermophila DSM 46701: Glutamate metabolism
Organism: Lihuaxuella thermophila DSM 46701
4 reactions and 5 genes.
The model file names no subsystems; reactions are grouped by the subsystem or pathway that their identifiers have in BiGG, VMH, KEGG or MetaCyc, so a group may be only a fragment of its pathway.

reaction | equation | compartment | EC | gene rule | PMID
Glutamine synthetase | ATP + L-Glutamate + Ammonium => ADP + L-Glutamine + H+ + Phosphate | cytosol | 6.3.1.2 | WP_089969907.1 | -
Glutaminase | L-Glutamine + H2O => L-Glutamate + Ammonium | cytosol | 6.3.5.5 | WP_089964731.1 | -
Glutamate dehydrogenase  NAD | L-Glutamate + H2O + NAD+ => 2-Oxoglutarate + H+ + NADH + Ammonium | cytosol | 1.4.1.4 | WP_089968363.1 | -
Glutamate synthase (NADPH) | 2-Oxoglutarate + L-Glutamine + H+ + NADPH => 2 L-Glutamate + NADP+ | cytosol | 1.4.1.13 | WP_089967036.1 and WP_089967038.1 | -

Genes: WP_089969907.1, WP_089968363.1, WP_089964731.1, WP_089967036.1, WP_089967038.1